Receptor: Pag.B08G000328.1.v3.1
Organism: Populus alba x Populus glandulosa

Ligands in cell-cell communication lists:
1. Pag.B12G001249.1.v3.1: listed by PlantPhoneDB; from orthologs